Target: Ezh2
Organism: Rattus norvegicus (translated from human by orthology)
Evidence: text mining, prediction, high-throughput screens or automatic expansion of pathway diagrams; not curated as such by hand
Identifier: B5DFE2

Text-mined or predicted regulation:
Phosphorylation at Thr367 by Ezh2 [REACH; PMID 30022044]
Phosphorylation at Thr487 by Niban2 [REACH, Sparser; PMID 30282996, 31248165]; Cdk2 [KEA, Sparser; PMID 17570479, 33519211]; A6JJR8 [KEA; PMID 17570479]; Ezh2 [REACH, Sparser; PMID 21131960]; Camk2a [REACH; PMID 32483123]